Methionine Metabolism in Streptomyces thermovulgaris NRRL B 12375
Subsystem of EMBL GEMs Streptomyces thermovulgaris NRRL B 12375, a genome-scale metabolic model of Streptomyces thermovulgaris NRRL B 12375. It holds 18 reactions and 14 genes.
The model file names no subsystems; reactions are grouped by the subsystem or pathway that their identifiers have in BiGG, VMH, KEGG or MetaCyc, so a group may be only a fragment of its pathway.

- Acetyl-CoA + L-Homoserine <-> CoA + O Acetyl L homoserine in the cytosol. Homoserine O trans acetylase (EC 2.3.1.31), encoded by WP_086793354.1.
- Hydrogen sulfide + O Acetyl L homoserine -> Acetate + H+ + L-Homocysteine in the cytosol. O acetylhomoserine  thiol  lyase (EC 2.5.1.49), no gene assigned.
- S-Adenosyl-L-homocysteine + H2O <-> Adenosine + L-Homocysteine in the cytosol. Adenosylhomocysteinase (EC 3.3.1.1), encoded by WP_067396701.1 or WP_086792859.1.
- S-Adenosyl-L-methionine + L-Homocysteine -> S-Adenosyl-L-homocysteine + H+ + L-Methionine in the cytosol. Homocysteine S-methyltransferase (EC 2.1.1.10), encoded by WP_067395104.1 or WP_067400385.1.
- S-Adenosyl-L-methionine + Cytosine <-> S-Adenosyl-L-homocysteine + H+ + 5-Methylcytosine in the cytosol. Cytosine 5 methyltransferase (EC 2.1.1.37), no gene assigned.
- ATP + H2O + L-Methionine -> S-Adenosyl-L-methionine + Phosphate + Diphosphate in the cytosol. Methionine adenosyltransferase (EC 2.5.1.6), encoded by WP_067397705.1.
- H2O + L-Methionine -> 2-Oxobutanoate + Ammonium + Methanethiol in the cytosol. Methionine g lyase (EC 4.4.1.11), encoded by WP_067392616.1.
- Hydrogen peroxide + L-Methionine -> H2O + L-Methionine Sulfoxide in the cytosol. Methionine oxidation (spontaneous), spontaneous (no gene).
- L-Methionine Sulfoxide + Reduced thioredoxin -> H2O + L-Methionine + Oxidized thioredoxin in the cytosol. L-methionine-S-oxide reductase (EC 1.8.4.14), encoded by (WP_067388607.1 and WP_067397248.1) or (WP_067397248.1 and WP_067397787.1) or (WP_067397248.1 and WP_067397837.1).
- Hydrogen peroxide + L-Methionine -> H2O + L-methionine-R-sulfoxide in the cytosol. Methionine oxidation 2 (spontaneous), spontaneous (no gene).
- L-methionine-R-sulfoxide + Reduced thioredoxin -> H2O + L-Methionine + Oxidized thioredoxin in the cytosol. L-methionine-R-sulfoxide reductase (EC 1.8.4.14), encoded by WP_067396613.1.
- 5-Methyltetrahydrofolate + L-Homocysteine -> H+ + L-Methionine + 5,6,7,8-Tetrahydrofolate in the cytosol. Methionine synthase (EC 2.1.1.13), encoded by WP_067394850.1.
- L-Homoserine + Succinyl-CoA -> CoA + O-Succinyl-L-homoserine in the cytosol. Homoserine O-succinyltransferase (EC 2.3.1.46), no gene assigned.
- L-Cysteine + O-Succinyl-L-homoserine -> L-Cystathionine + H+ + Succinate in the cytosol. O-succinylhomoserine lyase (L-cysteine) (EC 2.5.1.48), encoded by WP_067392616.1 or WP_067397816.1.
- L-Cystathionine + H2O -> 2-Oxobutanoate + L-Cysteine + Ammonium in the cytosol. Cystathionine g lyase (EC 4.4.1.1), encoded by WP_067392616.1 or WP_067397816.1.
- L-Cystathionine + H2O -> L-Homocysteine + Ammonium + Pyruvate in the cytosol. Cystathionine b-lyase (EC 4.4.1.8), encoded by WP_067392616.1.
- Hydrogen sulfide + O-Succinyl-L-homoserine -> H+ + L-Homocysteine + Succinate in the cytosol. O-succinylhomoserine lyase (H2S) (EC 2.5.1.48), encoded by WP_067392616.1 or WP_067397816.1.
- H2O + O-Succinyl-L-homoserine -> 2-Oxobutanoate + H+ + Ammonium + Succinate in the cytosol. O succinylhomoserine lyase  elimination   reversible (EC 4.2.99.9), encoded by WP_067392616.1 or WP_067397816.1.

Genes: WP_067396701.1, WP_086792859.1, WP_067392616.1, WP_067397816.1, WP_067395104.1, WP_067400385.1, WP_086793354.1, WP_067397705.1, WP_067394850.1, WP_067388607.1, WP_067397248.1, WP_067397787.1, WP_067397837.1, WP_067396613.1